4 hydroxyphenylacetate catabolism in Roseimaritima ulvae DSM 25454
Subsystem of EMBL GEMs Roseimaritima ulvae DSM 25454, a genome-scale metabolic model of Roseimaritima ulvae DSM 25454. It holds 4 reactions and 2 genes.
The model file names no subsystems; reactions are grouped by the subsystem or pathway that their identifiers have in BiGG, VMH, KEGG or MetaCyc, so a group may be only a fragment of its pathway.

1. 3 4 dihydroxyphenylacetate 2 3 dioxygenase (DHPDO), EC 1.13.11.15
   O2 + 3-4-Dihydroxyphenylacetate -> H+ + 2-Hydroxy-5-carboxymethylmuconate-Semialdehyde  (cytosol)

2. 4 carboxy 2 hydroxymuconate 6 semialdehyde dehydrogenase (CMCMSAD), EC 1.2.1.60
   H2O + Nicotinamide adenine dinucleotide + 2-Hydroxy-5-carboxymethylmuconate-Semialdehyde -> 2 H+ + Nicotinamide adenine dinucleotide - reduced + 5-Carboxymethyl-2-hydroxymuconate  (cytosol)

3. 5 carboxymethyl 2 hydroxymuconate delta isomerase (CMHMI), EC 5.3.3.10
   5-Carboxymethyl-2-hydroxymuconate -> 5-Carboxy-2-oxohept-3-enedioate  (cytosol)
   Genes: WP_084427659.1

4. 5 carboxy 2 oxohept 3 enedioate decarboxylation (OPTCCL)
   H+ + 5-Carboxy-2-oxohept-3-enedioate -> CO2 + 2-Hydroxyhepta-2-4-dienedioate  (cytosol)
   Genes: WP_084427807.1

Genes: WP_084427659.1, WP_084427807.1